One subsystem of pAo_NRRL_5592 (panAsp-GEM), a genome-scale metabolic model of Aspergillus oryzae: 16 reactions and 13 genes.

1. Norsolorinic acid reductase, EC 1.1.1.-
   NADPH + norsolorinic acid -> averantin + NADP(+)  (cytoplasm)
   Genes: cluster_10133 or cluster_833

2. cytochrome P450 monooxygenase, EC 1.14.-.-
   averantin + NADPH + oxygen -> H2O + 5-hydroxyaverantin + NADP(+)  (cytoplasm)
   Genes: cluster_2504 or cluster_5751 or cluster_833

3. Sterigmatocystin biosynthesis protein stcO
   averufin + oxygen -> versiconal hemiacetal acetate  (cytoplasm)
   Genes: cluster_4077

4. Sterigmatocystin biosynthesis lipase/esterase STCI
   H2O + versiconal hemiacetal acetate -> S-adenosyl-L-methionine + versiconal  (cytoplasm)
   Genes: cluster_833

5. Demethylsterigmatocystin 6-O-methyltransferase, EC 2.1.1.109
   6-demethylsterigmatocystin + S-adenosyl-L-methionine -> S-adenosyl-L-homocysteine + sterigmatocystin  (cytoplasm)
   Genes: cluster_2237

6. Demethylsterigmatocystin 6-O-methyltransferase, EC 2.1.1.110
   S-adenosyl-L-methionine + sterigmatocystin -> 7-O-methylsterigmatocystin + S-adenosyl-L-homocysteine  (cytoplasm)
   Genes: cluster_10013 or cluster_4077

7. O-Methylsterigmatocystin oxidoreductase, EC 1.14.1.-
   NADPH + oxygen + 7-O-methylsterigmatocystin -> aflatoxin B1 + H2O + NADP(+)  (cytoplasm)
   Genes: cluster_2298 or cluster_4077 or cluster_7074 or cluster_9600 or cluster_9895

8. O-Methylsterigmatocystin oxidoreductase, EC 1.14.1.-
   NADPH + oxygen + 7-O-methylsterigmatocystin -> aflatoxin G1 + H2O + NADP(+)  (cytoplasm)
   Genes: cluster_2298 or cluster_4077 or cluster_7074 or cluster_9600 or cluster_9895

9. Demethylsterigmatocystin 6-O-methyltransferase, EC 2.1.1.109
   dihydrodemethylsterigmatocystin + S-adenosyl-L-methionine -> dihydrosterigmatocystin + S-adenosyl-L-homocysteine  (cytoplasm)
   Genes: cluster_2237

10. Demethylsterigmatocystin 6-O-methyltransferase, EC 2.1.1.110
   dihydrosterigmatocystin + S-adenosyl-L-methionine -> dihydro-O-methylsterigmatocystin + S-adenosyl-L-homocysteine  (cytoplasm)
   Genes: cluster_10013 or cluster_4077

11. O-Methylsterigmatocystin oxidoreductase, EC 1.14.1.-
   dihydro-O-methylsterigmatocystin + NADPH + oxygen -> aflatoxin B2 + H2O + NADP(+)  (cytoplasm)
   Genes: cluster_2298 or cluster_4077 or cluster_7074 or cluster_9600 or cluster_9895

12. O-Methylsterigmatocystin oxidoreductase, EC 1.14.1.-
   dihydro-O-methylsterigmatocystin + NADPH + oxygen -> aflatoxin G2 + H2O + NADP(+)  (cytoplasm)
   Genes: cluster_2298 or cluster_4077 or cluster_7074 or cluster_9600 or cluster_9895

13. Versicolorin B synthase
   versiconal -> H2O + versicolorin B  (cytoplasm)
   Genes: cluster_5214

14. Sterigmatocystin biosynthesis P450 monooxygenase
   NAD(+) + versicolorin B -> NADH + versicolorin A  (cytoplasm)
   Genes: cluster_8055

15. 1,3,6,8-tetrahydroxynaphthalene reductase, EC 1.1.-.-
   NADPH + versicolorin A -> 6-demethylsterigmatocystin + H2O + NADP(+)  (cytoplasm)
   Genes: cluster_2504 or cluster_833

16. 1,3,6,8-tetrahydroxynaphthalene reductase, EC 1.1.-.-
   NADPH + versicolorin B -> dihydrodemethylsterigmatocystin + H2O + NADP(+)  (cytoplasm)
   Genes: cluster_2504 or cluster_833

Genes: cluster_10133, cluster_833, cluster_2504, cluster_5751, cluster_4077, cluster_5214, cluster_8055, cluster_2237, cluster_10013, cluster_2298, cluster_7074, cluster_9600, cluster_9895

Subsystem: Sterigmatocystin/Aflatoxin biosynthesis